Target: Rcsd1
Organism: Mus musculus (translated from human by orthology)
Evidence: text mining, prediction, high-throughput screens or automatic expansion of pathway diagrams; not curated as such by hand
Identifier: Q3UZA1
Protein name: CapZ-interacting protein

Text-mined or predicted regulation:
Transcription factors without a cited paper, each regulates transcription of Rcsd1: Cebpa, Ctcf, Egr1, Esr1, Ets1, Foxa1, Gata3, Prdm14, Tfap2c, Vdr [PAZAR, DoRothEA confidence D]; Gata2 [ENCODE-proximal, PAZAR, DoRothEA confidence D]; Klf13 [ARACNe-GTEx, ReMap, DoRothEA confidence C]; Stat1 [HOCOMOCO, PAZAR, DoRothEA confidence C]; Znf263 [JASPAR, PAZAR, DoRothEA confidence C]; Znf318 [ReMap, DoRothEA confidence D]